Pathway: Carbon fixation in photosynthetic organisms - Mycolicibacter sinensis
KEGG pathway mjd00710
Organism: Mycolicibacter sinensis (Prokaryotes > Bacteria > Actinomycetota > Mycolicibacter)
The steps and any description are KEGG's general ones. This genome's genes are matched to them by orthology.
Class: Metabolism > Energy metabolism

Reductive pentose phosphate cycle (Calvin cycle) (module M00165, partly present)
(1) CO2 + D-Ribulose 1,5-bisphosphate => 3-Phospho-D-glycerate. Reaction R00024. No gene is listed for this step.
(2) 3-Phospho-D-glycerate => 3-Phospho-D-glyceroyl phosphate. ATP + 3-Phospho-D-glycerate <=> ADP + 3-Phospho-D-glyceroyl phosphate (R01512, EC 2.7.2.3). Catalysed by phosphoglycerate kinase: pgk (JDM601_2275).
(3) 3-Phospho-D-glyceroyl phosphate => D-Glyceraldehyde 3-phosphate. D-Glyceraldehyde 3-phosphate + Orthophosphate + NAD+ <=> 3-Phospho-D-glyceroyl phosphate + NADH + H+ (R01061, EC 1.2.1.12). Catalysed by glyceraldehyde 3-phosphate dehydrogenase (phosphorylating): gap (JDM601_2276).
(4) D-Glyceraldehyde 3-phosphate <=> Glycerone phosphate (R01015, EC 5.3.1.1). Catalysed by triosephosphate isomerase (TIM): tpiA (JDM601_2274).
(5) D-Glyceraldehyde 3-phosphate + Glycerone phosphate => D-Fructose 1,6-bisphosphate. D-Fructose 1,6-bisphosphate <=> Glycerone phosphate + D-Glyceraldehyde 3-phosphate (R01068, EC 4.1.2.13). Catalysed by fructose-bisphosphate aldolase, class II: fba (JDM601_0357).
(6) D-Fructose 1,6-bisphosphate => D-Fructose 6-phosphate. D-Fructose 1,6-bisphosphate + H2O <=> D-Fructose 6-phosphate + Orthophosphate (R00762, EC 3.1.3.11). Catalysed by fructose-1,6-bisphosphatase II: glpX (JDM601_1051).
(7) D-Fructose 6-phosphate + D-Glyceraldehyde 3-phosphate <=> D-Erythrose 4-phosphate + D-Xylulose 5-phosphate (R01067, EC 2.2.1.1). Catalysed by transketolase: tkt (JDM601_2267).
(8) D-Erythrose 4-phosphate + Glycerone phosphate => Sedoheptulose 1,7-bisphosphate. Sedoheptulose 1,7-bisphosphate <=> Glycerone phosphate + D-Erythrose 4-phosphate (R01829, EC 4.1.2.13). Catalysed by fructose-bisphosphate aldolase, class II: fba.
(9) From the product of step 7: D-Erythrose 4-phosphate + D-Fructose 6-phosphate => Sedoheptulose 7-phosphate + D-Glyceraldehyde 3-phosphate. Sedoheptulose 7-phosphate + D-Glyceraldehyde 3-phosphate <=> D-Erythrose 4-phosphate + D-Fructose 6-phosphate (R08575, EC 2.2.1.2). Catalysed by transaldolase: tal (JDM601_2268).
(10) From the product of step 8: Sedoheptulose 1,7-bisphosphate => Sedoheptulose 7-phosphate. Reaction R01845. No gene is listed for this step.
(11) Sedoheptulose 7-phosphate + D-Glyceraldehyde 3-phosphate <=> D-Ribose 5-phosphate + D-Xylulose 5-phosphate (R01641, EC 2.2.1.1). Catalysed by transketolase: tkt.
(12) D-Ribose 5-phosphate <=> D-Ribulose 5-phosphate (R01056, EC 5.3.1.6). Catalysed by ribose 5-phosphate isomerase B: rpiB (JDM601_1443).
(13) From the product of step 11: D-Xylulose 5-phosphate => D-Ribulose 5-phosphate. D-Ribulose 5-phosphate <=> D-Xylulose 5-phosphate (R01529, EC 5.1.3.1). Catalysed by ribulose-phosphate 3-epimerase: rpe (JDM601_2290).
(14) D-Ribulose 5-phosphate => D-Ribulose 1,5-bisphosphate. Reaction R01523. No gene is listed for this step.

Further reactions
* Oxaloacetate => (S)-Malate. (S)-Malate + NAD+ <=> Oxaloacetate + NADH + H+ (R00342, EC 1.1.1.37). Catalysed by malate dehydrogenase: mdh (JDM601_1212).
* Pyruvate => Phosphoenolpyruvate. ATP + Pyruvate + Orthophosphate <=> AMP + Phosphoenolpyruvate + Diphosphate (R00206, EC 2.7.9.1). Catalysed by pyruvate, orthophosphate dikinase: ppdK (JDM601_3758), ppdK (JDM601_3815).
